GMP biosynthesis via salvage pathway in Buchnera aphidicola (Schlechtendalia chinensis)

Class: Purine metabolism. Proteins placed by automatic annotation (unreviewed entries).

Sub-pathway: GMP from guanine
Step 1 of 1: hypoxanthine phosphoribosyltransferase (EC 2.4.2.8); xanthine phosphoribosyltransferase (EC 2.4.2.22). Genes: gpt (XW81_01175, A0A172WDI2)
  IMP + diphosphate = hypoxanthine + 5-phospho-alpha-D-ribose 1-diphosphate [RHEA:17973]
  GMP + diphosphate = guanine + 5-phospho-alpha-D-ribose 1-diphosphate [RHEA:25424]
  XMP + diphosphate = xanthine + 5-phospho-alpha-D-ribose 1-diphosphate [RHEA:10800]
